Pathway: Fatty acid biosynthesis - Tritonibacter scottomollicae
KEGG pathway tsco00061
Organism: Tritonibacter scottomollicae (Prokaryotes > Bacteria > Alphaproteobacteria > Tritonibacter)
The steps and any description are KEGG's general ones. This genome's genes are matched to them by orthology.
Class: Metabolism > Lipid metabolism

## Fatty acid biosynthesis, elongation (module M00083, complete in this genome)
Step 1: Acetyl-[acyl-carrier protein] + Malonyl-[acyl-carrier protein] => Acetoacetyl-[acp]. Acetyl-[acyl-carrier protein] + Malonyl-[acyl-carrier protein] <=> Acetoacetyl-[acp] + CO2 + Acyl-carrier protein (R04355, EC 2.3.1.179, 2.3.1.41). Catalysed by 3-oxoacyl-[acyl-carrier-protein] synthase I: fabB (R1T40_12215); 3-oxoacyl-[acyl-carrier-protein] synthase II: fabF (R1T40_06595).
Step 2: Acetoacetyl-[acp] <=> (3R)-3-Hydroxybutanoyl-[acyl-carrier protein]. (3R)-3-Hydroxybutanoyl-[acyl-carrier protein] + NADP+ <=> Acetoacetyl-[acp] + NADPH + H+ (R04533, EC 1.1.1.100). Catalysed by 3-oxoacyl-[acyl-carrier protein] reductase: R1T40_02680, fabG (R1T40_06610), R1T40_17275.
Step 3: (3R)-3-Hydroxybutanoyl-[acyl-carrier protein] <=> But-2-enoyl-[acyl-carrier protein]. (3R)-3-Hydroxybutanoyl-[acyl-carrier protein] <=> But-2-enoyl-[acyl-carrier protein] + H2O (R04428, EC 4.2.1.59). Catalysed by 3-hydroxyacyl-[acyl-carrier protein] dehydratase / trans-2-decenoyl-[acyl-carrier protein] isomerase: fabA (R1T40_12210); 3-hydroxyacyl-[acyl-carrier-protein] dehydratase: fabZ (R1T40_04950).
Step 4: But-2-enoyl-[acyl-carrier protein] <=> Butyryl-[acp]. Butyryl-[acp] + NAD+ <=> But-2-enoyl-[acyl-carrier protein] + NADH + H+ (R04429, EC 1.3.1.9). Catalysed by enoyl-[acyl-carrier protein] reductase I: fabI (R1T40_06135), R1T40_12220. Alternatively: Butyryl-[acp] + NADP+ <=> But-2-enoyl-[acyl-carrier protein] + NADPH + H+ (R04430, EC 1.3.1.10). Catalysed by enoyl-[acyl-carrier protein] reductase I: fabI, R1T40_12220.
Step 5: Butyryl-[acp] + Malonyl-[acyl-carrier protein] => 3-Oxohexanoyl-[acp]. Butyryl-[acp] + Malonyl-[acyl-carrier protein] <=> 3-Oxohexanoyl-[acp] + CO2 + Acyl-carrier protein (R04952, EC 2.3.1.179, 2.3.1.41). Catalysed by 3-oxoacyl-[acyl-carrier-protein] synthase I: fabB; 3-oxoacyl-[acyl-carrier-protein] synthase II: fabF.
Step 6: 3-Oxohexanoyl-[acp] <=> (3R)-3-Hydroxyhexanoyl-[acyl-carrier protein]. (3R)-3-Hydroxyhexanoyl-[acyl-carrier protein] + NADP+ <=> 3-Oxohexanoyl-[acp] + NADPH + H+ (R04953, EC 1.1.1.100). Catalysed by 3-oxoacyl-[acyl-carrier protein] reductase: R1T40_02680, fabG, R1T40_17275.
Step 7: (3R)-3-Hydroxyhexanoyl-[acyl-carrier protein] <=> trans-Hex-2-enoyl-[acp]. (3R)-3-Hydroxyhexanoyl-[acyl-carrier protein] <=> trans-Hex-2-enoyl-[acp] + H2O (R04954, EC 4.2.1.59). Catalysed by 3-hydroxyacyl-[acyl-carrier protein] dehydratase / trans-2-decenoyl-[acyl-carrier protein] isomerase: fabA; 3-hydroxyacyl-[acyl-carrier-protein] dehydratase: fabZ.
Step 8: trans-Hex-2-enoyl-[acp] <=> Hexanoyl-[acp]. Hexanoyl-[acp] + NAD+ <=> trans-Hex-2-enoyl-[acp] + NADH + H+ (R04955, EC 1.3.1.9). Catalysed by enoyl-[acyl-carrier protein] reductase I: fabI, R1T40_12220. Alternatively: Hexanoyl-[acp] + NADP+ <=> trans-Hex-2-enoyl-[acp] + NADPH + H+ (R04956, EC 1.3.1.10). Catalysed by enoyl-[acyl-carrier protein] reductase I: fabI, R1T40_12220.
Step 9: Hexanoyl-[acp] + Malonyl-[acyl-carrier protein] => 3-Oxooctanoyl-[acp]. Hexanoyl-[acp] + Malonyl-[acyl-carrier protein] <=> 3-Oxooctanoyl-[acp] + CO2 + Acyl-carrier protein (R04957, EC 2.3.1.179, 2.3.1.41). Catalysed by 3-oxoacyl-[acyl-carrier-protein] synthase I: fabB; 3-oxoacyl-[acyl-carrier-protein] synthase II: fabF.
Step 10: 3-Oxooctanoyl-[acp] <=> (3R)-3-Hydroxyoctanoyl-[acyl-carrier protein]. (3R)-3-Hydroxyoctanoyl-[acyl-carrier protein] + NADP+ <=> 3-Oxooctanoyl-[acp] + NADPH + H+ (R04536, EC 1.1.1.100). Catalysed by 3-oxoacyl-[acyl-carrier protein] reductase: R1T40_02680, fabG, R1T40_17275.
Step 11: (3R)-3-Hydroxyoctanoyl-[acyl-carrier protein] <=> trans-Oct-2-enoyl-[acp]. (3R)-3-Hydroxyoctanoyl-[acyl-carrier protein] <=> trans-Oct-2-enoyl-[acp] + H2O (R04537, EC 4.2.1.59). Catalysed by 3-hydroxyacyl-[acyl-carrier protein] dehydratase / trans-2-decenoyl-[acyl-carrier protein] isomerase: fabA; 3-hydroxyacyl-[acyl-carrier-protein] dehydratase: fabZ.
Step 12: trans-Oct-2-enoyl-[acp] <=> Octanoyl-[acp]. Octanoyl-[acp] + NAD+ <=> trans-Oct-2-enoyl-[acp] + NADH + H+ (R04958, EC 1.3.1.9). Catalysed by enoyl-[acyl-carrier protein] reductase I: fabI, R1T40_12220. Alternatively: Octanoyl-[acp] + NADP+ <=> trans-Oct-2-enoyl-[acp] + NADPH + H+ (R04959, EC 1.3.1.10). Catalysed by enoyl-[acyl-carrier protein] reductase I: fabI, R1T40_12220.
Step 13: Octanoyl-[acp] + Malonyl-[acyl-carrier protein] => 3-Oxodecanoyl-[acp]. Octanoyl-[acp] + Malonyl-[acyl-carrier protein] <=> 3-Oxodecanoyl-[acp] + CO2 + Acyl-carrier protein (R04960, EC 2.3.1.179, 2.3.1.41). Catalysed by 3-oxoacyl-[acyl-carrier-protein] synthase I: fabB; 3-oxoacyl-[acyl-carrier-protein] synthase II: fabF.
Step 14: 3-Oxodecanoyl-[acp] <=> (3R)-3-Hydroxydecanoyl-[acyl-carrier protein]. (3R)-3-Hydroxydecanoyl-[acyl-carrier protein] + NADP+ <=> 3-Oxodecanoyl-[acp] + NADPH (R04534, EC 1.1.1.100). Catalysed by 3-oxoacyl-[acyl-carrier protein] reductase: R1T40_02680, fabG, R1T40_17275.
Step 15: (3R)-3-Hydroxydecanoyl-[acyl-carrier protein] <=> trans-Dec-2-enoyl-[acp]. (3R)-3-Hydroxydecanoyl-[acyl-carrier protein] <=> trans-Dec-2-enoyl-[acp] + H2O (R04535, EC 4.2.1.59). Catalysed by 3-hydroxyacyl-[acyl-carrier protein] dehydratase / trans-2-decenoyl-[acyl-carrier protein] isomerase: fabA; 3-hydroxyacyl-[acyl-carrier-protein] dehydratase: fabZ.
Step 16: trans-Dec-2-enoyl-[acp] <=> Decanoyl-[acp]. Decanoyl-[acp] + NAD+ <=> trans-Dec-2-enoyl-[acp] + NADH + H+ (R04961, EC 1.3.1.9). Catalysed by enoyl-[acyl-carrier protein] reductase I: fabI, R1T40_12220. Alternatively: Decanoyl-[acp] + NADP+ <=> trans-Dec-2-enoyl-[acp] + NADPH + H+ (R04962, EC 1.3.1.10). Catalysed by enoyl-[acyl-carrier protein] reductase I: fabI, R1T40_12220.
Step 17: Decanoyl-[acp] + Malonyl-[acyl-carrier protein] => 3-Oxododecanoyl-[acp]. Decanoyl-[acp] + Malonyl-[acyl-carrier protein] <=> 3-Oxododecanoyl-[acp] + CO2 + Acyl-carrier protein (R04963, EC 2.3.1.179, 2.3.1.41). Catalysed by 3-oxoacyl-[acyl-carrier-protein] synthase I: fabB; 3-oxoacyl-[acyl-carrier-protein] synthase II: fabF.
Step 18: 3-Oxododecanoyl-[acp] <=> (3R)-3-Hydroxydodecanoyl-[acyl-carrier protein]. (3R)-3-Hydroxydodecanoyl-[acyl-carrier protein] + NADP+ <=> 3-Oxododecanoyl-[acp] + NADPH + H+ (R04964, EC 1.1.1.100). Catalysed by 3-oxoacyl-[acyl-carrier protein] reductase: R1T40_02680, fabG, R1T40_17275.
Step 19: (3R)-3-Hydroxydodecanoyl-[acyl-carrier protein] <=> trans-Dodec-2-enoyl-[acp]. (3R)-3-Hydroxydodecanoyl-[acyl-carrier protein] <=> trans-Dodec-2-enoyl-[acp] + H2O (R04965, EC 4.2.1.59). Catalysed by 3-hydroxyacyl-[acyl-carrier protein] dehydratase / trans-2-decenoyl-[acyl-carrier protein] isomerase: fabA; 3-hydroxyacyl-[acyl-carrier-protein] dehydratase: fabZ.
Step 20: trans-Dodec-2-enoyl-[acp] <=> Dodecanoyl-[acyl-carrier protein]. Dodecanoyl-[acyl-carrier protein] + NAD+ <=> trans-Dodec-2-enoyl-[acp] + NADH + H+ (R04724, EC 1.3.1.9). Catalysed by enoyl-[acyl-carrier protein] reductase I: fabI, R1T40_12220. Alternatively: Dodecanoyl-[acyl-carrier protein] + NADP+ <=> trans-Dodec-2-enoyl-[acp] + NADPH + H+ (R04725, EC 1.3.1.10). Catalysed by enoyl-[acyl-carrier protein] reductase I: fabI, R1T40_12220.
Step 21: Dodecanoyl-[acyl-carrier protein] + Malonyl-[acyl-carrier protein] => 3-Oxotetradecanoyl-[acp]. Dodecanoyl-[acyl-carrier protein] + Malonyl-[acyl-carrier protein] <=> 3-Oxotetradecanoyl-[acp] + CO2 + Acyl-carrier protein (R04726, EC 2.3.1.179, 2.3.1.41). Catalysed by 3-oxoacyl-[acyl-carrier-protein] synthase I: fabB; 3-oxoacyl-[acyl-carrier-protein] synthase II: fabF.
Step 22: 3-Oxotetradecanoyl-[acp] <=> (3R)-3-Hydroxytetradecanoyl-[acyl-carrier protein]. (3R)-3-Hydroxytetradecanoyl-[acyl-carrier protein] + NADP+ <=> 3-Oxotetradecanoyl-[acp] + NADPH + H+ (R04566, EC 1.1.1.100). Catalysed by 3-oxoacyl-[acyl-carrier protein] reductase: R1T40_02680, fabG, R1T40_17275.
Step 23: (3R)-3-Hydroxytetradecanoyl-[acyl-carrier protein] <=> trans-Tetradec-2-enoyl-[acp]. (3R)-3-Hydroxytetradecanoyl-[acyl-carrier protein] <=> trans-Tetradec-2-enoyl-[acp] + H2O (R04568, EC 4.2.1.59). Catalysed by 3-hydroxyacyl-[acyl-carrier protein] dehydratase / trans-2-decenoyl-[acyl-carrier protein] isomerase: fabA; 3-hydroxyacyl-[acyl-carrier-protein] dehydratase: fabZ.
Step 24: trans-Tetradec-2-enoyl-[acp] <=> Tetradecanoyl-[acp]. Tetradecanoyl-[acp] + NAD+ <=> trans-Tetradec-2-enoyl-[acp] + NADH + H+ (R04966, EC 1.3.1.9). Catalysed by enoyl-[acyl-carrier protein] reductase I: fabI, R1T40_12220. Alternatively: Tetradecanoyl-[acp] + NADP+ <=> trans-Tetradec-2-enoyl-[acp] + NADPH + H+ (R04967, EC 1.3.1.10). Catalysed by enoyl-[acyl-carrier protein] reductase I: fabI, R1T40_12220.
Step 25: Tetradecanoyl-[acp] + Malonyl-[acyl-carrier protein] => 3-Oxohexadecanoyl-[acp]. Tetradecanoyl-[acp] + Malonyl-[acyl-carrier protein] <=> 3-Oxohexadecanoyl-[acp] + CO2 + Acyl-carrier protein (R04968, EC 2.3.1.179, 2.3.1.41). Catalysed by 3-oxoacyl-[acyl-carrier-protein] synthase I: fabB; 3-oxoacyl-[acyl-carrier-protein] synthase II: fabF.
Step 26: 3-Oxohexadecanoyl-[acp] <=> (3R)-3-Hydroxypalmitoyl-[acyl-carrier protein]. (3R)-3-Hydroxypalmitoyl-[acyl-carrier protein] + NADP+ <=> 3-Oxohexadecanoyl-[acp] + NADPH + H+ (R04543, EC 1.1.1.100). Catalysed by 3-oxoacyl-[acyl-carrier protein] reductase: R1T40_02680, fabG, R1T40_17275.
Step 27: (3R)-3-Hydroxypalmitoyl-[acyl-carrier protein] <=> trans-Hexadec-2-enoyl-[acp]. (3R)-3-Hydroxypalmitoyl-[acyl-carrier protein] <=> trans-Hexadec-2-enoyl-[acp] + H2O (R04544, EC 4.2.1.59). Catalysed by 3-hydroxyacyl-[acyl-carrier protein] dehydratase / trans-2-decenoyl-[acyl-carrier protein] isomerase: fabA; 3-hydroxyacyl-[acyl-carrier-protein] dehydratase: fabZ.
Step 28: trans-Hexadec-2-enoyl-[acp] <=> Hexadecanoyl-[acp]. Hexadecanoyl-[acp] + NAD+ <=> trans-Hexadec-2-enoyl-[acp] + NADH + H+ (R04969, EC 1.3.1.9). Catalysed by enoyl-[acyl-carrier protein] reductase I: fabI, R1T40_12220. Alternatively: Hexadecanoyl-[acp] + NADP+ <=> trans-Hexadec-2-enoyl-[acp] + NADPH + H+ (R04970, EC 1.3.1.10). Catalysed by enoyl-[acyl-carrier protein] reductase I: fabI, R1T40_12220.

## Fatty acid biosynthesis, initiation (module M00082, complete in this genome)
Step 1: Acetyl-CoA <=> Malonyl-CoA. ATP + Acetyl-CoA + HCO3- <=> ADP + Orthophosphate + Malonyl-CoA (R00742, EC 6.4.1.2). Catalysed by acetyl-CoA carboxylase, biotin carboxylase subunit: accC (R1T40_07230); acetyl-CoA carboxylase carboxyl transferase subunit alpha: R1T40_18525; acetyl-CoA carboxylase carboxyl transferase subunit beta: accD (R1T40_17455); acetyl-CoA carboxylase biotin carboxyl carrier protein: accB (R1T40_07225).
Step 2: Malonyl-CoA => Malonyl-[acyl-carrier protein]. Malonyl-CoA + Acyl-carrier protein <=> CoA + Malonyl-[acyl-carrier protein] (R01626, EC 2.3.1.39). Catalysed by [acyl-carrier-protein] S-malonyltransferase: fabD (R1T40_06615).
Step 3: From the substrate of step 1: Acetyl-CoA => Acetyl-[acyl-carrier protein]. Reaction R01624. No gene is listed for this step.
Step 4: Acetyl-[acyl-carrier protein] + Malonyl-[acyl-carrier protein] => Acetoacetyl-[acp]. Reaction R04355 (fabB, fabF), as in step 1 of module M00083.
  Alternative to steps 3-4: Acetyl-CoA + Malonyl-[acyl-carrier protein] => Acetoacetyl-[acp]. Acetyl-CoA + Malonyl-[acyl-carrier protein] <=> Acetoacetyl-[acp] + CoA + CO2 (R10707, EC 2.3.1.180). Catalysed by 3-oxoacyl-[acyl-carrier-protein] synthase III: R1T40_04110, R1T40_19440.

## Further reactions
  Hexadecanoic acid => Palmitoyl-CoA. ATP + Hexadecanoic acid + CoA <=> AMP + Palmitoyl-CoA + Diphosphate (R01280, EC 6.2.1.3). Catalysed by long-chain-fatty-acid---CoA ligase: R1T40_15065, R1T40_21665.
  Acyl-[acyl-carrier protein] + Malonyl-[acyl-carrier protein] => 3-Oxoacyl-[acyl-carrier protein]. Acyl-[acyl-carrier protein] + Malonyl-[acyl-carrier protein] <=> 3-Oxoacyl-[acyl-carrier protein] + CO2 + Acyl-carrier protein (R02768, EC 2.3.1.179, 2.3.1.41). Catalysed by 3-oxoacyl-[acyl-carrier-protein] synthase I: fabB; 3-oxoacyl-[acyl-carrier-protein] synthase II: fabF.
  3-Oxoacyl-[acyl-carrier protein] <=> (3R)-3-Hydroxyacyl-[acyl-carrier protein]. (3R)-3-Hydroxyacyl-[acyl-carrier protein] + NADP+ <=> 3-Oxoacyl-[acyl-carrier protein] + NADPH + H+ (R02767, EC 1.1.1.100). Catalysed by 3-oxoacyl-[acyl-carrier protein] reductase: R1T40_02680, fabG, R1T40_17275.
  (3R)-3-Hydroxyacyl-[acyl-carrier protein] <=> trans-2,3-Dehydroacyl-[acyl-carrier protein]. (3R)-3-Hydroxyacyl-[acyl-carrier protein] <=> trans-2,3-Dehydroacyl-[acyl-carrier protein] + H2O (R10208, EC 4.2.1.59). Catalysed by 3-hydroxyacyl-[acyl-carrier protein] dehydratase / trans-2-decenoyl-[acyl-carrier protein] isomerase: fabA; 3-hydroxyacyl-[acyl-carrier-protein] dehydratase: fabZ.
  trans-2,3-Dehydroacyl-[acyl-carrier protein] <=> Acyl-[acyl-carrier protein]. Acyl-[acyl-carrier protein] + NAD+ <=> trans-2,3-Dehydroacyl-[acyl-carrier protein] + NADH + H+ (R01403, EC 1.3.1.9). Catalysed by enoyl-[acyl-carrier protein] reductase I: fabI, R1T40_12220.
  trans-2,3-Dehydroacyl-[acyl-carrier protein] <=> Acyl-[acyl-carrier protein]. Acyl-[acyl-carrier protein] + NADP+ <=> trans-2,3-Dehydroacyl-[acyl-carrier protein] + NADPH + H+ (R01404, EC 1.3.1.10). Catalysed by enoyl-[acyl-carrier protein] reductase I: fabI, R1T40_12220.
  Hexadecanoyl-[acp] + Malonyl-[acyl-carrier protein] => 3-Oxostearoyl-[acp]. Hexadecanoyl-[acp] + Malonyl-[acyl-carrier protein] <=> 3-Oxostearoyl-[acp] + Acyl-carrier protein + CO2 (R07762, EC 2.3.1.179, 2.3.1.41). Catalysed by 3-oxoacyl-[acyl-carrier-protein] synthase I: fabB; 3-oxoacyl-[acyl-carrier-protein] synthase II: fabF.
  3-Oxostearoyl-[acp] <=> (3R)-3-Hydroxyoctadecanoyl-[acyl-carrier protein]. 3-Oxostearoyl-[acp] + NADPH + H+ <=> (3R)-3-Hydroxyoctadecanoyl-[acyl-carrier protein] + NADP+ (R07763, EC 1.1.1.100). Catalysed by 3-oxoacyl-[acyl-carrier protein] reductase: R1T40_02680, fabG, R1T40_17275.
  (3R)-3-Hydroxyoctadecanoyl-[acyl-carrier protein] <=> (2E)-Octadecenoyl-[acp]. (3R)-3-Hydroxyoctadecanoyl-[acyl-carrier protein] <=> (2E)-Octadecenoyl-[acp] + H2O (R07764, EC 2.3.1.-, 4.2.1.-). Catalysed by 3-hydroxyacyl-[acyl-carrier-protein] dehydratase: fabZ.
  (2E)-Octadecenoyl-[acp] <=> Octadecanoyl-[acyl-carrier protein]. (2E)-Octadecenoyl-[acp] + NADH + H+ <=> Octadecanoyl-[acyl-carrier protein] + NAD+ (R07765, EC 1.3.1.9). Catalysed by enoyl-[acyl-carrier protein] reductase I: fabI, R1T40_12220.
  trans-Dec-2-enoyl-[acp] <=> cis-Dec-3-enoyl-[acp] (R07639, EC 5.3.3.14). Catalysed by 3-hydroxyacyl-[acyl-carrier protein] dehydratase / trans-2-decenoyl-[acyl-carrier protein] isomerase: fabA.
  Long-chain fatty acid => Long-chain acyl-CoA. ATP + Long-chain fatty acid + CoA <=> AMP + Diphosphate + Long-chain acyl-CoA (R00390, EC 6.2.1.3). Catalysed by long-chain-fatty-acid---CoA ligase: R1T40_15065, R1T40_21665.

## Other genes on the map
  R1T40_05815: acyl carrier protein [K02078]
  R1T40_06605: acyl carrier protein [K02078]

## Modules complete in this genome
  beta-Oxidation, acyl-CoA synthesis (M00086)
  Fatty acid biosynthesis, initiation (M00082)
  Fatty acid biosynthesis, elongation (M00083)
